Organism: Xiphophorus maculatus. Proteins placed by automatic annotation (unreviewed entries).

Sub-pathway: FMN from riboflavin (ATP route)
Step 1 of 1: riboflavin kinase (EC 2.7.1.26). Genes: ENSXMAG00000027050.1 (M4ASI4)
  riboflavin + ATP = FMN + ADP + H(+) [RHEA:14357]

Pathway: FMN biosynthesis (cofactor biosynthesis) in Xiphophorus maculatus.
